Organism: Salix purpurea
Source: PlantRegMap
Method: promoter scan with the factor's binding motif, no further support

Genes with the motif in their promoter (133):
SapurV1A.0001s0840, SapurV1A.0003s0930, SapurV1A.0004s0150, SapurV1A.0004s0420, SapurV1A.0008s0490, SapurV1A.0010s0990, SapurV1A.0013s0410, SapurV1A.0015s0950, SapurV1A.0017s0020, SapurV1A.0017s0720, SapurV1A.0019s0240, SapurV1A.0023s0070, SapurV1A.0025s0050, SapurV1A.0031s0410, SapurV1A.0050s0510, SapurV1A.0052s0420, SapurV1A.0052s0480, SapurV1A.0053s0320, SapurV1A.0066s0410, SapurV1A.0070s0190, SapurV1A.0077s0460, SapurV1A.0085s0570, SapurV1A.0088s0500, SapurV1A.0090s0790, SapurV1A.0101s0290,
SapurV1A.0103s0230, SapurV1A.0107s0010, SapurV1A.0115s0390, SapurV1A.0124s0060, SapurV1A.0128s0360, SapurV1A.0131s0090, SapurV1A.0131s0290, SapurV1A.0136s0230, SapurV1A.0136s0460, SapurV1A.0143s0310, SapurV1A.0149s0190, SapurV1A.0154s0280, SapurV1A.0156s0090, SapurV1A.0157s0050, SapurV1A.0158s0400, SapurV1A.0162s0080, SapurV1A.0171s0430, SapurV1A.0173s0200, SapurV1A.0179s0300, SapurV1A.0192s0290, SapurV1A.0206s0140, SapurV1A.0206s0270, SapurV1A.0209s0180, SapurV1A.0235s0060, SapurV1A.0241s0100,
SapurV1A.0241s0270, SapurV1A.0263s0260, SapurV1A.0283s0040, SapurV1A.0286s0070, SapurV1A.0288s0160, SapurV1A.0289s0110, SapurV1A.0315s0160, SapurV1A.0316s0060, SapurV1A.0352s0210, SapurV1A.0356s0120, SapurV1A.0384s0290, SapurV1A.0407s0080, SapurV1A.0408s0040, SapurV1A.0415s0180, SapurV1A.0420s0050, SapurV1A.0488s0110, SapurV1A.0527s0220, SapurV1A.0537s0010, SapurV1A.0544s0090, SapurV1A.0550s0110, SapurV1A.0570s0140, SapurV1A.0574s0010, SapurV1A.0577s0290, SapurV1A.0586s0030, SapurV1A.0615s0010,
SapurV1A.0655s0140, SapurV1A.0662s0180, SapurV1A.0674s0060, SapurV1A.0674s0070, SapurV1A.0683s0030, SapurV1A.0685s0220, SapurV1A.0720s0030, SapurV1A.0762s0170, SapurV1A.0767s0120, SapurV1A.0776s0010, SapurV1A.0794s0040, SapurV1A.0805s0140, SapurV1A.0839s0010, SapurV1A.0876s0030, SapurV1A.0900s0050, SapurV1A.0910s0070, SapurV1A.0926s0070, SapurV1A.0990s0010, SapurV1A.0993s0080, SapurV1A.1026s0080, SapurV1A.1040s0080, SapurV1A.1044s0090, SapurV1A.1083s0080, SapurV1A.1086s0100, SapurV1A.1092s0060,
SapurV1A.1099s0070, SapurV1A.1136s0040, SapurV1A.1224s0060, SapurV1A.1249s0120, SapurV1A.1263s0060, SapurV1A.1271s0080, SapurV1A.1276s0060, SapurV1A.1397s0010, SapurV1A.1483s0060, SapurV1A.1520s0030, SapurV1A.1520s0040, SapurV1A.1550s0040, SapurV1A.1559s0010, SapurV1A.1643s0010, SapurV1A.1699s0020, SapurV1A.1729s0070, SapurV1A.1829s0040, SapurV1A.1881s0020, SapurV1A.2014s0030, SapurV1A.2044s0010, SapurV1A.2069s0050, SapurV1A.2118s0020, SapurV1A.2282s0010, SapurV1A.2309s0010, SapurV1A.2709s0020,
SapurV1A.2770s0020, SapurV1A.2806s0020, SapurV1A.3174s0010, SapurV1A.3677s0010, SapurV1A.4461s0010, SapurV1A.5844s0010, SapurV1A.6061s0020, SapurV1A.6167s0010

Regulon: SapurV1A.0571s0110 targets
